farnesylcysteine salvage pathway

Organism: Marchantia polymorpha
Source: MpolymorphaCyc enzyme list, placed on PMN pathways by enzyme name (computationally predicted pathway/genome database)

Reactions in order:
1. S-(2E,6E)-farnesyl-L-cysteine + dioxygen + H2O => (2E,6E)-farnesal + L-cysteine + hydrogen peroxide (EC 1.8.3.6; RXN-11623)
   no enzyme is linked to this step in the database
2. (2E,6E)-farnesal + NADPH + H+ => (2E,6E)-farnesol + NADP+ (EC 1.1.1.216; FARNESOL-DEHYDROGENASE-RXN)
   no enzyme is linked to this step in the database
3. CTP + (2E,6E)-farnesol => CDP + (2E,6E)-farnesyl phosphate + H+ (EC 2.7.1.216; RXN-11625)
   enzyme: farnesol kinase, encoded by Mapoly0020s0156
4. (2E,6E)-farnesyl phosphate + CTP => (2E,6E)-farnesyl diphosphate + CDP (EC 2.7.4.32; RXN-11626)
   no enzyme is linked to this step in the database

Genes (1): Mapoly0020s0156

Identifier: PWY-6577
Synonyms: farnesylcysteine detoxification pathway; (E,E)-farnesyl diphosphate biosynthesis II; all trans-farnesyl diphosphate biosynthesis II; farnesylcysteine from farnesylated protein salvage pathway
Pathway class: All-Trans-Farnesyl-PP-Biosynthesis; Detoxification
Evidence in the reference record: computational

Summary (from the reference record of this pathway):
Protein prenylation is an important regulatory modification that can often affect the ability of proteins to interact with membranes or other proteins. Through a series of successive reactions, prenylated proteins typically end up with a C-terminal cysteine residue bearing a farnesylcysteine or geranylgeranylcysteine methyl ester. Therefore, during the process of prenylated protein degradation, S-(2E,6E)-farnesyl-L-cysteine or all-trans-geranylgeranylcysteine are typically released [PMID 17425716, 19969520]. The pathway depicted here shows a way that these isoprenylcysteine compounds can be recycled for further use in the cell while preventing the accumulation of potentially dangerous substances. For instance, free S-(2E,6E)-farnesyl-L-cysteine can cause problems for cells by acting as a competitive inhibitor of regulatory isoprenylcysteine methyltransferases (ICMTs) that modify prenylated proteins [PMID 19969520]. And, 2-trans,-6-trans-farnesol can be toxic at high levels [PMID 10938345]. Meanwhile, (2E,6E)-farnesyl diphosphate is an important compound used for protein prenylation, sterol biosynthesis, and sesquiterpene biosynthesis [PMID 10557276]. Although this pathway has been hypothesized to occur in Arabidopsis thaliana col and other important enzymatic activities associated with the pathway have been detected in Nicotiana tabacum and Ipomoea batatas, there is no direct evidence for all of the enzymes present in the pathway in any one species. It is also unclear what other species this pathway is likely to exist in. Given the widespread occurence of prenylated proteins and biosynthetic pathways that utilize (2E,6E)-farnesyl diphosphate in the plant kingdom, numerous plant species may use this pathway. However, there are alternative mechanisms for metabolizing S-(2E,6E)-farnesyl-L-cysteine and farnesylcysteine methyl esters that depend on the activity of flavin-dependent monooxygenases or cysteine Β-lyases shown to exist in pigs and rats [PMID 8199308, 2318851] which may also exist in some plants. Yeast also certainly generate farnesylated proteins [PMID 1917931], but the fate of S-(2E,6E)-farnesyl-L-cysteine and farnesylcysteine methyl esters in fungi is unknown. Currently, there is no evidence for the existence of this pathway in prokaryotes. Interestingly, blocks in early steps in this pathway can affect biological processes that depend on protein prenylation. For instance, abscisic acid (ABA)-mediated signaling in Arabidopsis thaliana col involves the targeted methylation of the farnesylcysteine residue on prenylated proteins via isoprenylcysteine methyltransferases (ICMTs). Normal ABA signaling is disrupted when mutants with lowered farnesylcysteine lyase activity have elevated levels of free S-(2E,6E)-farnesyl-L-cysteine that acts as a competitive inhibitor of ICMTs [PMID 17425716, 19969520].
